Drug metabolism - other enzymes in unclassified Lachnospiraceae (metagenomic species pangenome msp_1617)
Subsystem of Gut microbiome atlas model msp_1617, a genome-scale metabolic model of unclassified Lachnospiraceae (metagenomic species pangenome msp_1617). It holds 10 reactions.
The model file names no subsystems; reactions are grouped by the subsystem or pathway that their identifiers have in BiGG, VMH, KEGG or MetaCyc, so a group may be only a fragment of its pathway.

1. 5'-deoxy-5-fluorocytidine aminohydrolase (rxn11749), EC 3.5.4.5
   NH3 + Doxifluridine → H2O + H+ + 5'-Deoxy-5-fluorocytidine  (cytosol)

2. 5,6-dihydro-5-fluorouracil amidohydrolase (rxn11755), EC 3.5.2.2
   H2O + 5-Fluorodihydrouracil → H+ + 2-Fluoro-3-ureidopropionic acid  (cytosol)

3. 5-fluorouridine:phosphate alpha-D-ribosyltransferase (rxn11757), EC 2.4.2.3
   Ribose 1-phosphate + 5-FU ⇌ Phosphate + H+ + 5-Fluorouridine  (cytosol)

4. ATP:5-fluorouridine 5'-phosphotransferase (rxn11760), EC 2.7.1.48
   ATP + 5-Fluorouridine ⇌ ADP + 5-Fluorouridine monophosphate  (cytosol)

5. 5-fluorouridine monophosphate:diphosphate (rxn11759), EC 2.4.2.10
   PRPP + 5-FU → PPi + 5-Fluorouridine monophosphate  (cytosol)

6. 6-thioinosine 5'-monophosphate:diphosphate (rxn11765), EC 2.4.2.8
   PRPP + Mercaptopurine ⇌ PPi + 6-Thioinosine 5'-monophosphate  (cytosol)

7. 6-thioinosine 5'-monophosphate:NAD+ oxidoreductase (rxn11768), EC 1.1.1.205
   H2O + NAD + 6-Thioinosine 5'-monophosphate ⇌ NADH + H+ + 6-Thioxanthine 5'-monophosphate  (cytosol)

8. 6-methylthiopurine 5'-monophosphate ribonucleotide:diphosphate (rxn11766), EC 2.4.2.8
   PRPP + 6-Methylmercaptopurine → PPi + 6-Methylthioinosine-5'-monophosphate  (cytosol)

9. 6-thioguanosine monophosphate:diphosphate (rxn11773), EC 2.4.2.8
   PRPP + Thioguanine ⇌ PPi + 6-Thioguanosine monophosphate  (cytosol)

10. 6-thioxanthine 5'-monophosphate:L-glutamine amido-ligase (rxn11772), EC 6.3.5.2
   PPi + AMP + L-Glutamate + H+ + 6-Thioguanosine monophosphate → H2O + ATP + L-Glutamine + 6-Thioxanthine 5'-monophosphate  (cytosol)